Protein translocation > chloroplast > inner envelope TIC translocation system > AAA-ATPase motor complex > malate dehydrogenase component
Eucalyptus grandis, MapMan bin assignment (PLAZA 5.0)

Identifier: 23.1.3.4.3
Parent bin: Protein translocation > chloroplast > inner envelope TIC translocation system > AAA-ATPase motor complex

Genes assigned to this bin (2):
- LOC104419791 (malate dehydrogenase, chloroplastic)
- LOC104425977 (malate dehydrogenase, chloroplastic)
